MapMan bin: Amino acid metabolism > amino acid degradation > lysine > D-2-hydroxyglutarate dehydrogenase
Species: Glycine max
Database: MapMan bin assignment (MapMan store resource 533)
Identifier: 4.6.4.4
Parent bin: Amino acid metabolism > amino acid degradation > lysine

Genes assigned to this bin (1):
- LOC100811898 (D-2-hydroxyglutarate dehydrogenase, mitochondrial)
